Tricarboxylic acid cycle in Sulfurimonas marina

Class: Carbohydrate metabolism. Proteins placed by automatic annotation (unreviewed entries).

Sub-pathway: isocitrate from oxaloacetate
Step 2 of 2: aconitate hydratase (EC 4.2.1.3); 2-methylisocitrate dehydratase (EC 4.2.1.99). Genes: acnB (FJR03_05985, A0A7M1AV56)
  citrate = D-threo-isocitrate [RHEA:10336]
  (2S,3R)-3-hydroxybutane-1,2,3-tricarboxylate = 2-methyl-cis-aconitate + H2O [RHEA:17941]

Sub-pathway: succinate from succinyl-CoA (ligase route)
Step 1 of 1: succinate--CoA ligase (ADP-forming) (EC 6.2.1.5); succinate--CoA ligase (GDP-forming) (EC 6.2.1.4). Genes: sucD (FJR03_05935, A0A7M1AV46), sucC (FJR03_05940, A0A7M1AV88)
  succinate + ATP + CoA = succinyl-CoA + ADP + phosphate [RHEA:17661]
  GTP + succinate + CoA = succinyl-CoA + GDP + phosphate [RHEA:22120]

Sub-pathway: fumarate from succinate (eukaryal route)
Step 1 of 1: succinate dehydrogenase (EC 1.3.5.1). Genes: sdhA (FJR03_05370, A0A7M1AUT2)
  a quinone + succinate = fumarate + a quinol [RHEA:40523]

Sub-pathway: (S)-malate from fumarate
Step 1 of 1: fumarate hydratase (EC 4.2.1.2). Genes: fumC (FJR03_05945, A0A7M1AV39)
  (S)-malate = fumarate + H2O [RHEA:12460]

Not placed at a step:
Other members. Genes: FJR03_03180 (A0A7M1ATQ7)
